Glycerol degradation via glycerol kinase pathway in Aspergillus leporis

Class: Polyol metabolism. Proteins placed by automatic annotation (unreviewed entries).

Other members. Genes: BDV29DRAFT_27916 (A0A5N5WUI5), BDV29DRAFT_156358 (A0A5N5X3T7)
